Lipopolysaccharide biosynthesis in Yoonia litorea

Class: Bacterial outer membrane biogenesis. Proteins placed by automatic annotation (unreviewed entries).

Member: 3-deoxy-8-phosphooctulonate synthase (EC 2.5.1.55). Genes: kdsA (SAMN05444714_2881, A0A1I6N0Y0)
  D-arabinose 5-phosphate + phosphoenolpyruvate + H2O = 3-deoxy-alpha-D-manno-2-octulosonate-8-phosphate + phosphate [RHEA:14053]
